GDP-alpha-D-mannose biosynthesis in Halcyon senegalensis

Class: Nucleotide-sugar biosynthesis. Proteins placed by automatic annotation (unreviewed entries).

Sub-pathway: alpha-D-mannose 1-phosphate from D-fructose 6-phosphate
Step 1 of 2: mannose-6-phosphate isomerase (EC 5.3.1.8). Genes: Mpi (HALSEN_R00797, A0A851ZD98)
  D-mannose 6-phosphate = D-fructose 6-phosphate [RHEA:12356]
Step 2 of 2: phosphomannomutase (EC 5.4.2.8). Genes: Pmm1 (HALSEN_R09187, A0A851YSN5), Pmm2 (HALSEN_R01283, A0A851Z6B6)
  alpha-D-mannose 1-phosphate = D-mannose 6-phosphate [RHEA:11140]

Not placed at a step:
Other members. Genes: Gmppba (HALSEN_R13547, A0A851YM04)
